Organism: Corynebacterium pyruviciproducens ATCC BAA-1742. Proteins placed by automatic annotation (unreviewed entries).

Sub-pathway: dimethylallyl diphosphate from (2E)-4-hydroxy-3-methylbutenyl diphosphate
Step 1 of 1: 4-hydroxy-3-methylbut-2-enyl diphosphate reductase (EC 1.17.7.4). Genes: ispH (HMPREF1219_00212, S2ZLQ2)
  isopentenyl diphosphate + 2 oxidized [2Fe-2S]-[ferredoxin] + H2O = (2E)-4-hydroxy-3-methylbut-2-enyl diphosphate + 2 reduced [2Fe-2S]-[ferredoxin] + 2 H(+) [RHEA:24488]
  dimethylallyl diphosphate + 2 oxidized [2Fe-2S]-[ferredoxin] + H2O = (2E)-4-hydroxy-3-methylbut-2-enyl diphosphate + 2 reduced [2Fe-2S]-[ferredoxin] + 2 H(+) [RHEA:24825]

Sub-pathway: dimethylallyl diphosphate from isopentenyl diphosphate
Step 1 of 1: isopentenyl-diphosphate Delta-isomerase (EC 5.3.3.2). Genes: idi (HMPREF1219_01096, S3A088)
  isopentenyl diphosphate = dimethylallyl diphosphate [RHEA:23284]

Pathway: dimethylallyl diphosphate biosynthesis (isoprenoid biosynthesis) in Corynebacterium pyruviciproducens ATCC BAA-1742.
